Pathway: Protein export - Thermoanaerobacter kivui
KEGG pathway tki03060
Organism: Thermoanaerobacter kivui (Prokaryotes > Bacteria > Clostridia > Thermoanaerobacter)
Genes are placed on KEGG's reference pathway by orthology. The organism may not use every step.
Class: Genetic Information Processing > Folding, sorting and degradation

The protein export is the active transport of proteins from the cytoplasm to the exterior of the cell, or to the periplasmic compartment in Gram-negative bacteria. The sec dependent pathway is the general protein export system that transports newly synthesized proteins into or across the cell membrane. The translocation channel is formed from a conserved trimeric membrane protein complex, called the Sec61/SecY complex. The twin-arginine translocation (Tat) pathway is another protein transport system that transports folded proteins in bacteria, archaea, and chloroplasts. Many Tat systems comprise three functionally different membrane proteins, TatA, TatB, and TatC, but TatA and TatE seem to have overlapping functions, with TatA having by far the more important role.

## Genes
- secY (TKV_c20380): protein translocase subunit SecY [K03076]
- secE (TKV_c20710): protein translocase subunit SecE [K03073]
- secG (TKV_c16290): preprotein translocase SecG [K03075]
- secD (TKV_c11410): protein translocase subunit SecD [K03072]
- secF (TKV_c11420): protein translocase subunit SecF [K03074]
- TKV_c11370: preprotein translocase, YajC subunit [K03210]
- TKV_c24780: membrane protein insertase, YidC/Oxa1 family [K03217]
- secA (TKV_c05070): protein translocase subunit SecA [K03070; EC 7.4.2.8]
- ffh (TKV_c13780): signal recognition particle protein Ffh [K03106; EC 3.6.5.4]
- ftsY (TKV_c13800): signal recognition particle receptor FtsY [K03110]
- lepB (TKV_c00260): signal peptidase I [K03100; EC 3.4.21.89]
- lspA (TKV_c14470): lipoprotein signal peptidase LspA [K03101; EC 3.4.23.36]
